722731.3 (emmamglass/ProbioticsAndWomensHealth): Aminobenzoate degradation
Organism: Mycobacterium shigaense
7 reactions and 14 genes.
The model file names no subsystems; reactions are grouped by the subsystem or pathway that their identifiers have in BiGG, VMH, KEGG or MetaCyc, so a group may be only a fragment of its pathway.
Gene identifiers with a prefix, such as mshg:MSG_01684, appear to be sequence matches in KEGG and can belong to other species.

1. Acylamide aminohydrolase, EC 3.5.1.4
   Benzamide + H2O => Benzoate + NH3  (cytosol)
   Genes: mshg:MSG_01684 or mshg:MSG_03732 or mshg:MSG_03357 or lagg:B0E33_10030 or mshg:MSG_04336

2. vanillin:NAD oxidoreductase, EC 1.2.1.67
   Vanillin + H2O + NAD <=> NADH + 2 H+ + Vanillate  (cytosol)
   Genes: phr:C6569_00880

3. vanillate:oxygen oxidoreductase (demethylating), EC 1.14.13.82
   Vanillate + NADH + O2 + H+ => Protocatechuate + H2O + NAD + Formaldehyde  (cytosol)
   Genes: bmk:DM80_3366 or bbro:BAU06_03795 or metl:U737_13105

4. 5-carboxyvanillate 5-carboxy-lyase (vanillate-forming)
   4-Hydroxy-5-methoxy-1,3-benzenedicarboxylate + H+ => CO2 + Vanillate  (cytosol)
   Genes: brf:E4M01_02255 or rdi:CMV14_14525

5. Benzoyl phosphate phosphohydrolase, EC 3.6.1.7
   Benzoyl phosphate + H2O => Phosphate + H+ + Benzoate  (cytosol)
   Genes: mshg:MSG_01640

6. rxn07627, EC 1.14.13.-
   Thiobenzamide + NADPH + O2 + H+ <=> Thiobenzamide S-oxide + H2O + NADP  (cytosol)
   Genes: aeb:C6I20_11005 or mshg:MSG_04913

7. rxn07628, EC 1.14.13.-
   Thiobenzamide S-oxide + NADPH + O2 + H+ <=> Thiobenzamide S,S-dioxide + H2O + NADP  (cytosol)
   Genes: aeb:C6I20_11005 or mshg:MSG_04913

Genes: mshg:MSG_01684, mshg:MSG_03732, mshg:MSG_03357, lagg:B0E33_10030, mshg:MSG_04336, bmk:DM80_3366, bbro:BAU06_03795, metl:U737_13105, phr:C6569_00880, brf:E4M01_02255, rdi:CMV14_14525, mshg:MSG_01640, aeb:C6I20_11005, mshg:MSG_04913